A KEGG organism pathway
Organism: Ruminococcus bicirculans (ex Wegman et al. 2014) (Prokaryotes > Bacteria > Clostridia > Ruminococcus)
Derived from the reference map by orthology, which does not show that the pathway is active here.
Only part of this genome's gene assignments is listed here.

Reactions:
Daidzin => Daidzein. Daidzin + H2O <=> Daidzein + beta-D-Glucose (R13051, EC 3.2.1.21). Catalysed by beta-glucosidase: bglB (RBI_I00995), RBI_I01265, RBI_I01736.
Genistin => Genistein. Genistin + H2O <=> Genistein + beta-D-Glucose (R13052, EC 3.2.1.21). Catalysed by beta-glucosidase: bglB, RBI_I01265, RBI_I01736.
Isoquercitrin => Quercetin. Isoquercitrin + H2O <=> Quercetin + beta-D-Glucose (R13065, EC 3.2.1.21). Catalysed by beta-glucosidase: bglB, RBI_I01265, RBI_I01736.
Naringenin 7-O-beta-D-glucoside => Naringenin. Naringenin 7-O-beta-D-glucoside + H2O <=> Naringenin + beta-D-Glucose (R13081, EC 3.2.1.21). Catalysed by beta-glucosidase: bglB, RBI_I01265, RBI_I01736.

Name of this pathway: Degradation of flavonoids - Ruminococcus bicirculans (ex Wegman et al. 2014)
KEGG pathway rus00946
Class: Metabolism > Biosynthesis of other secondary metabolites

Flavonoids are polyphenolic compounds with the C6-C3-C6 skeleton structure. Natural flavonoids, including their O-glycoside and C-glycoside forms, are synthesized as plant secondary metabolites and thus ubiquitously found in foods of plant origin. Because of the potential health benefits of dietary flavonoids, there has been much interest in characterizing the involvement of gut microbiome and identifying key metabolites and their interactions. For example, equol metabolized from soy products is known to have estrogenic activity.
